Organism: Rattus norvegicus (translated from human by orthology)
Evidence: text mining, prediction, high-throughput screens or automatic expansion of pathway diagrams; not curated as such by hand

Text-mined or predicted regulation:
1. Transcription factors without a cited paper, each regulates transcription of [this gene product]: A0A8I5ZMQ8, A6IHU9, E2f4, Egr1, Esr1, Ets1, Fos, Foxa1, Foxp1, Gata3, Hnf4a, Tfap2c [PAZAR, DoRothEA confidence D]; A6JL60, Usf2 [ENCODE-proximal]; Mitf [HOCOMOCO, JASPAR, PAZAR, DoRothEA confidence C]; Nr2c2, Six5, Srebf1, Tbp [ReMap, DoRothEA confidence D]; Spi1 [HOCOMOCO, PAZAR, DoRothEA confidence C]

Target: Cdkl3
Identifier: A0A0G2K5J4